Pentose phosphate pathway in Acidiplasma sp.

Genome GCF_031201125.1 (Thermoplasmatota); 3 of 8 orthologous groups present.

- Rpe, Ribulose-5-phosphate 3-epimerase (COG0036; EC 5.1.3.1): RE470_RS07075 (WP_048101834.1, 216 aa)
  D-ribulose 5-phosphate = D-xylulose 5-phosphate
- RpiA, Ribose 5-phosphate isomerase A (COG0120; EC 5.3.1.6): RE470_RS05335 (WP_048102008.1, 222 aa)
  aldehydo-D-ribose 5-phosphate = D-ribulose 5-phosphate
- TalB, Transaldolase (COG0176; EC 2.2.1.2): RE470_RS01080 (WP_048101291.1, 225 aa), RE470_RS04165 (WP_048100825.1, 223 aa)
  D-sedoheptulose 7-phosphate + D-glyceraldehyde 3-phosphate = D-erythrose 4-phosphate + beta-D-fructose 6-phosphate
Not found in this genome: Zwf (COG0364), Pgl (COG0363), Gnd (COG0362), RpiB (COG0698), TktA (COG0021)
